# Solute transport > carrier-mediated transport > BART superfamily > AEC family

Organism: Elaeis guineensis
Source: MapMan bin assignment (PLAZA 5.0)

Solute transport > carrier-mediated transport > BART superfamily > AEC family > auxin efflux transporter (PIN) (14):
p5.00_sc00091_p0030, p5.00_sc00004_p0407, p5.00_sc00094_p0022, p5.00_sc00061_p0068, p5.00_sc00008_p0198, p5.00_sc00189_p0011, p5.00_sc00077_p0097, p5.00_sc00091_p0031, p5.00_sc01123_p0001, p5.00_sc00324_p0016, p5.00_sc00005_p0238, p5.00_sc00051_p0093, p5.00_sc00324_p0017, p5.00_sc00078_p0035

Solute transport > carrier-mediated transport > BART superfamily > AEC family > auxin transporter (PILS) (11):
- p5.00_sc00033_p0143
- p5.00_sc00007_p0133
- p5.00_sc00096_p0015
- p5.00_sc00014_p0238
- p5.00_sc00007_p0132
- p5.00_sc00004_p0056
- p5.00_sc00001_p0709
- p5.00_sc00058_p0046
- p5.00_sc00003_p0346
- p5.00_sc00015_p0071
- p5.00_sc00262_p0005

Identifier: 24.2.5.2
Parent bin: Solute transport > carrier-mediated transport > BART superfamily
Child terms with annotated genes: Solute transport > carrier-mediated transport > BART superfamily > AEC family > auxin efflux transporter (PIN) (14); Solute transport > carrier-mediated transport > BART superfamily > AEC family > auxin transporter (PILS) (11)
